Porphyrin and chlorophyll metabolism in unclassified Lachnospiraceae (metagenomic species pangenome msp_0496)
Subsystem of Gut microbiome atlas model msp_0496, a genome-scale metabolic model of unclassified Lachnospiraceae (metagenomic species pangenome msp_0496). It holds 38 reactions.
The model file names no subsystems; reactions are grouped by the subsystem or pathway that their identifiers have in BiGG, VMH, KEGG or MetaCyc, so a group may be only a fragment of its pathway.

- 2 5-Aminolevulinate → 2 H2O + H+ + Porphobilinogen in the cytosol. 5-Aminolevulinate hydro-lyase(adding 5-aminolevulinate and (EC 4.2.1.24), no gene assigned.
- H2O + 4 Porphobilinogen → 4 NH3 + Hydroxymethylbilane in the cytosol. Porphobilinogen ammonia-lyase (polymerizing) (EC 2.5.1.61, 4.3.1.8), no gene assigned.
- Hydroxymethylbilane ⇌ H2O + UroporphyrinogenIII in the cytosol. Hydroxymethylbilane hydro-lyase(cyclizing) (EC 4.2.1.75), no gene assigned.
- 2 S-Adenosyl-L-methionine + UroporphyrinogenIII ⇌ 2 S-Adenosyl-homocysteine + 2 H+ + Precorrin 2 in the cytosol. S-Adenosyl-L-methionine:uroporphyrin-III C-methyltransferase (EC 2.1.1.107), no gene assigned.
- 2 S-Adenosyl-L-methionine + Precorrin 6B ⇌ CO2 + 2 S-Adenosyl-homocysteine + 2 H+ + Precorrin 8 in the cytosol. S-Adenosyl-L-methionine:1-precorrin-6Y C5,15-methyltransferase (EC 2.1.1.132), no gene assigned.
- S-Adenosyl-L-methionine + Precorrin 3B ⇌ S-Adenosyl-homocysteine + 2 H+ + Precorrin 4 in the cytosol. S-Adenosyl-L-methionine:precorrin-3B C17-methyltransferase (EC 2.1.1.131), no gene assigned.
- S-Adenosyl-L-methionine + Precorrin 4 ⇌ S-Adenosyl-homocysteine + H+ + Precorrin 5 in the cytosol. S-adenosyl-L-methionine:precorrin-4 C11 methyltransferase (EC 2.1.1.133), no gene assigned.
- S-Adenosyl-L-methionine + Cobalt-precorrin 3 ⇌ S-Adenosyl-homocysteine + H+ + Cobalt-precorrin 4 in the cytosol. precorrin-3B C17-methyltransferase (EC 2.1.1.131), no gene assigned.
- S-Adenosyl-L-methionine + Cobalt-precorrin 4 ⇌ S-Adenosyl-homocysteine + Cobalt-precorrin 5 in the cytosol. cobalt-precorrin-4 methyltransferase (EC 2.1.1.133), no gene assigned.
- S-Adenosyl-homocysteine + H+ + Cobalt-precorrin 6 → S-Adenosyl-L-methionine + Cobalt-precorrin 5B in the cytosol. rxn07587 (EC 2.1.1.195), no gene assigned.
- 2 S-Adenosyl-L-methionine + CoproporphyrinogenIII ⇌ 2 CO2 + 2 L-Methionine + ProtoporphyrinogenIX + 2 5'-Deoxyadenosine in the cytosol. coproporphyrinogen-III:S-adenosyl-L-methionine (EC 1.3.99.22), no gene assigned.
- H+ + Acetaldehyde + Cobalt-precorrin 5B → H2O + Cobalt-precorrin 5 in the cytosol. rxn07586 (EC 3.7.1.12), no gene assigned.
- H+ + Precorrin 8 ⇌ Hydrogenobyrinate in the cytosol. Precorrin 8X 11,12-methylmutase (EC 5.4.1.2), no gene assigned.
- 2 H2O + 2 ATP + 2 L-Glutamine + Hydrogenobyrinate ⇌ 2 ADP + 2 Phosphate + 2 L-Glutamate + 2 H+ + Hydrogenobyrinate diamide in the cytosol. rxn06887 (EC 6.3.5.9), no gene assigned.
- 4 H2O + 4 ATP + 4 L-Glutamine + Adenosyl cobyrinate diamide ⇌ 4 ADP + 4 Phosphate + 4 L-Glutamate + 4 H+ + Adenosylcobyric acid in the cytosol. adenosylcobyric acid synthase (glutamine-hydrolysing) (EC 6.3.5.10), no gene assigned.
- ATP + L-Glutamate + H+ + tRNA-Glu → PPi + AMP + L-Glutamyl-tRNA-Glu in the cytosol. L-Glutamate:tRNA(Glu) ligase (AMP-forming) (EC 6.1.1.17, 6.1.1.24), no gene assigned.
- NADPH + H+ + L-Glutamyl-tRNA-Glu ⇌ NADP + L-Glutamate1-semialdehyde + tRNA-Glu in the cytosol. L-glutamate-semialdehyde: NADP+ (EC 1.2.1.70), no gene assigned.
- 5-Aminolevulinate ⇌ L-Glutamate1-semialdehyde in the cytosol. (S)-4-Amino-5-oxopentanoate 4,5-aminomutase (EC 5.4.3.8), no gene assigned.
- 2 H2O + 2 ATP + 2 L-Glutamine + Cobyrinate ⇌ 2 ADP + 2 Phosphate + 2 L-Glutamate + 2 H+ + Cob(II)yrinate diamide in the cytosol. rxn06979 (EC 6.3.1.-), no gene assigned.
- ATP + (R)-1-Aminopropan-2-yl phosphate + Adenosylcobyric acid ⇌ ADP + Phosphate + 2 H+ + Adenosyl cobinamide phosphate in the cytosol. adenosylcobyric acid:(R)-1-aminopropan-2-yl phosphate ligase (EC 6.3.1.10), no gene assigned.
- ADP + H+ + Adenosyl cobinamide phosphate → ATP + Adenosyl cobinamide in the cytosol. Adenosyl cobinamide kinase (EC 2.7.1.156), no gene assigned.
- Triphosphate + Adenosyl cobinamide → ATP + Cobinamide in the cytosol. ATP:cobinamide Cobeta-adenosyltransferase (EC 2.5.1.17), no gene assigned.
- ADP + Phosphate + H+ + Adenosyl cobinamide → ATP + 1-Aminopropan-2-ol + Adenosylcobyric acid in the cytosol. adenosylcobyric acid:(R)-1-aminopropan-2-ol ligase (ADP-forming) (EC 6.3.1.10), no gene assigned.
- GTP + H+ + Adenosyl cobinamide phosphate ⇌ PPi + Adenosylcobinamide-GDP in the cytosol. Adenosyl cobinamide phosphate guanyltransferase (EC 2.7.7.62), no gene assigned.
- alpha-Ribazole + Adenosylcobinamide-GDP ⇌ GMP + Calomide in the cytosol. Adenosylcobalamin 5'-phosphate synthase (EC 2.7.8.26), no gene assigned.
- ATP + Cbl ⇌ Calomide + Triphosphate in the cytosol. cob(I)alamin adenosyltransferase (EC 2.5.1.17), no gene assigned.
- Triphosphate + Adenosyl cobyrinate diamide → ATP + Cob(I)yrinate diamide in the cytosol. ATP:cob(I)yrinic acid-a,c-diamide Cobeta-adenosyltransferase (EC 2.5.1.17), no gene assigned.
- GDP + H+ + Adenosyl cobinamide phosphate → GTP + Adenosyl cobinamide in the cytosol. rxn04413 (EC 2.7.1.156), no gene assigned.
- 2 H+ + Siroheme → Sirohydrochlorin + Fe2+ in the cytosol. S-Adenosyl-L-methionine:uroporphyrin-III C-methyltransferase (EC 4.99.1.4), no gene assigned.
- NADH + H+ + Sirohydrochlorin → NAD + Precorrin 2 in the cytosol. S-Adenosyl-L-methionine:uroporphyrin-III C-methyltransferase (EC 1.3.1.76, 2.1.1.107), no gene assigned.
- Protoporphyrin + Fe2+ → Heme + 2 H+ in the cytosol. Protoporphyrin ferro-lyase (EC 4.99.1.1), no gene assigned.
- Nicotinate ribonucleotide + Dimethylbenzimidazole ⇌ H+ + Niacin + alpha-Ribazole 5'-phosphate in the cytosol. Nicotinate-nucleotide:dimethylbenzimidazole (EC 2.4.2.21), no gene assigned.
- H2O + alpha-Ribazole 5'-phosphate → Phosphate + H+ + alpha-Ribazole in the cytosol. alpha-ribazole 5-phosphate phosphatase (EC 3.1.3.73), no gene assigned.
- NADP + Precorrin 6B ⇌ NADPH + H+ + Precorrin 6A in the cytosol. precorrin-6Y:NADP+ oxidoreductase (EC 1.3.1.54), no gene assigned.
- Cobalt-precorrin 2 → 2 H+ + Co2+ + Sirohydrochlorin in the cytosol. sirohydrochlorin cobalt-lyase (EC 4.99.1.3), no gene assigned.
- NADPH + H+ + Cobalt-precorrin 6 ⇌ NADP + Cobalt-precorrin 6B in the cytosol. precorrin-6A reductase (EC 1.3.1.54), no gene assigned.
- Cobalt-precorrin 8 ⇌ Cobyrinate in the cytosol. precorrin-8X methylmutase (EC 5.4.1.2), no gene assigned.
- H+ + L-Threonine phosphate → CO2 + (R)-1-Aminopropan-2-yl phosphate in the cytosol. L-threonine-O-3-phosphate carboxy-lyase (EC 4.1.1.81), no gene assigned.